DUMP biosynthesis in Panthera tigris altaica

Class: Pyrimidine metabolism. Proteins placed by automatic annotation (unreviewed entries).

Sub-pathway: dUMP from dCTP (dUTP route)
Step 2 of 2: dUTP diphosphatase (EC 3.6.1.23). Genes: ENSPTIG00000007799.1 (A0A8C9JC13), ENSPTIG00000008528.1 (A0A8C9JDM5), ENSPTIG00000018717.1 (A0A8C9KBJ4)
  dUTP + H2O = dUMP + diphosphate + H(+) [RHEA:10248]
